One subsystem of EMBL GEMs Acidithiobacillus caldus ATCC 51756, a genome-scale metabolic model of Acidithiobacillus caldus ATCC 51756: 4 reactions and 4 genes.
The model file names no subsystems; reactions are grouped by the subsystem or pathway that their identifiers have in BiGG, VMH, KEGG or MetaCyc, so a group may be only a fragment of its pathway.

1. Methylglyoxal synthase, EC 4.2.3.3
   Dihydroxyacetone phosphate → Methylglyoxal + Phosphate  (cytosol)
   Genes: none (spontaneous)

2. Aldose reductase (methylglyoxal), EC 1.1.1.-
   H+ + Methylglyoxal + NADPH → Acetol + NADP+  (cytosol)
   Genes: WP_004873294.1

3. Lactoylglutathione lyase, EC 4.4.1.5
   Reduced glutathione + Methylglyoxal → (R)-S-Lactoylglutathione  (cytosol)
   Genes: WP_004868749.1

4. Hydroxyacylglutathione hydrolase, EC 3.1.2.6
   H2O + (R)-S-Lactoylglutathione → Reduced glutathione + H+ + D-Lactate  (cytosol)
   Genes: WP_004868758.1 or WP_004869042.1

Genes: WP_004873294.1, WP_004868758.1, WP_004869042.1, WP_004868749.1

Subsystem: Methylglyoxal Metabolism